Organism: Capsicum annuum
Source: MapMan bin assignment (PLAZA 5.0)

Genes assigned to this bin (3):
- CAN.G1058.18
- CAN.G1058.24
- CAN.G62.43

MapMan bin: Protein translocation > peroxisome > PEX19 insertion system > chaperone component PEX19
Identifier: 23.4.2.1
Parent bin: Protein translocation > peroxisome > PEX19 insertion system
